Herpes simplex virus 1 infection - Oncorhynchus tshawytscha (Chinook salmon) (part 2 of 2)
KEGG pathway otw05168
Organism: Oncorhynchus tshawytscha (Chinook salmon) (Eukaryotes > Animals > Fishes > other Teleostei)
The steps and any description are KEGG's general ones. This genome's genes are matched to them by orthology.

[Genes]
* 112237904: zinc finger protein 420 [K09228]
* 112240710: zinc finger protein 883-like [K09228]
* 112242102: zinc finger protein 135-like [K09228]
* 112239568: zinc finger protein 239-like [K09228]
* 112240301: oocyte zinc finger protein XlCOF19-like [K09228]
* 112240302: gastrula zinc finger protein XlCGF17.1 isoform X1 [K09228]
* 112241679: LOW QUALITY PROTEIN: zinc finger protein 436 [K09228]
* 112253705: zinc finger protein 585A isoform X1 [K09228]
* 112253706: zinc finger protein 791 [K09228]
* 112253708: zinc finger protein 271 [K09228]
* 112253709: oocyte zinc finger protein XlCOF6-like isoform X1 [K09228]
* 112253755: zinc finger protein 239-like [K09228]
* 112250435: zinc finger protein 436 isoform X1 [K09228]
* 112220023: zinc finger protein 883-like isoform X1 [K09228]
* 112230815: zinc finger protein 239-like [K09228]
* 112217283: zinc finger protein 239-like [K09228]
* 112230427: zinc finger protein 436-like [K09228]
* 112230428: zinc finger protein OZF-like [K09228]
* 112230431: zinc finger protein 2 homolog isoform X1 [K09228]
* 112266410: gastrula zinc finger protein XlCGF26.1 isoform X3 [K09228]
* 112266411: zinc finger protein 708 isoform X1 [K09228]
* 112265310: gastrula zinc finger protein XlCGF26.1 isoform X1 [K09228]
* 112248065: uncharacterized protein LOC112248065 isoform X1 [K09228]
* 112248066: oocyte zinc finger protein XlCOF6-like [K09228]
* 112237146: gastrula zinc finger protein XlCGF26.1-like [K09228]
* 112239850: zinc finger protein 501-like [K09228]
* 112239851: zinc finger protein 180-like [K09228]
* 112239864: zinc finger protein 239-like [K09228]
* 112239865: zinc finger protein 501-like [K09228]
* 112254072: zinc finger protein 2 homolog [K09228]
* 112254080: zinc finger protein OZF-like [K09228]
* 112255150: zinc finger protein OZF-like [K09228]
* 112240365: gastrula zinc finger protein XlCGF17.1-like [K09228]
* 112241747: gastrula zinc finger protein XlCGF26.1-like [K09228]
* 112247631: zinc finger protein 271 isoform X1 [K09228]
* 112247632: zinc finger protein 239 [K09228]
* 112261473: zinc finger protein 420 [K09228]
* 112251201: oocyte zinc finger protein XlCOF6 [K09228]
* 112266896: gastrula zinc finger protein XlCGF26.1 isoform X1 [K09228]
* 112266897: gastrula zinc finger protein XlCGF26.1 [K09228]
* 112214714: zinc finger protein 11-like [K09228]
* 112230165: zinc finger protein 54 isoform X1 [K09228]
* 112230168: zinc finger protein 883 [K09228]
* 112265494: oocyte zinc finger protein XlCOF6 [K09228]
* 112242184: zinc finger protein 345 [K09228]
* 112242185: zinc finger protein 2-like [K09228]
* 112242186: gastrula zinc finger protein XlCGF26.1-like [K09228]
* 112248004: LOW QUALITY PROTEIN: zinc finger protein 135 [K09228]
* 112248005: zinc finger protein 2 homolog [K09228]
* 112258277: zinc finger protein 11 isoform X1 [K09228]
* 112258289: zinc finger protein 14 [K09228]
* 112260796: uncharacterized protein LOC112260796 [K09228]
* 112239676: zinc finger protein 2-like isoform X1 [K09228]
* 112241021: zinc finger protein 883-like [K09228]
* 112241034: zinc finger protein 239-like [K09228]
* 112250492: zinc finger protein 770-like [K09228]
* 112251313: oocyte zinc finger protein XlCOF6 [K09228]
* 112254466: zinc finger protein 239-like [K09228]
* 112240077: zinc finger protein 2 homolog [K09228]
* 112255222: gastrula zinc finger protein XlCGF57.1-like [K09228]
* 112256780: zinc finger protein 770 [K09228]
* 112257882: zinc finger protein 664-like [K09228]
* 112257883: zinc finger protein OZF-like [K09228]
* 112223769: zinc finger protein 664-like [K09228]
* 112223780: zinc finger protein 845 isoform X1 [K09228]
* 112238570: zinc finger protein 883 [K09228]
* 112238571: zinc finger protein 883 [K09228]
* 112239912: zinc finger protein 239-like [K09228]
* 112239224: zinc finger protein 135 isoform X1 [K09228]
* 112240589: zinc finger protein 2 homolog isoform X1 [K09228]
* 112231440: zinc finger protein 345 [K09228]
* 112220600: zinc finger protein OZF-like isoform X1 [K09228]
* 112220597: zinc finger protein 664-like [K09228]
* 112239080: zinc finger protein 239 isoform X2 [K09228]
* 112240450: gastrula zinc finger protein XlCGF57.1 [K09228]
* 112240468: zinc finger protein 501-like isoform X1 [K09228]
* 112254923: zinc finger protein 493 [K09228]
* 112261999: gastrula zinc finger protein XlCGF57.1 isoform X1 [K09228]
* 112264535: zinc finger protein 239-like isoform X1 [K09228]
* 112264542: zinc finger and SCAN domain-containing protein 2-like isoform X1 [K09228]
* 112259990: zinc finger protein 501 [K09228]
* 112215696: zinc finger protein OZF [K09228]
* 112219128: zinc finger protein 287 [K09228]
* 112226428: zinc finger protein ZFMSA12A isoform X1 [K09228]
* 112244828: zinc finger and SCAN domain-containing protein 2 [K09228]
* 112259457: zinc finger protein OZF-like [K09228]
* 112260018: zinc finger protein 169 [K09228]
* 112214579: zinc finger protein 501 [K09228]
* 112220418: oocyte zinc finger protein XlCOF6 isoform X1 [K09228]
* 112226507: gastrula zinc finger protein XlCGF57.1 isoform X1 [K09228]
* 112242647: zinc finger protein 2 homolog [K09228]
* 112251054: zinc finger protein 502 [K09228]
* 112251581: endothelial zinc finger protein induced by tumor necrosis factor alpha-like [K09228]
* 112252258: zinc finger protein 708 [K09228]
* 112215832: zinc finger protein 33A isoform X1 [K09228]
* 112226573: zinc finger protein 420 isoform X1 [K09228]
* 112231283: zinc finger protein 777 [K09228]
* 112248514: zinc finger protein 397 isoform X1 [K09228]
* 112254086: zinc finger protein 79-like [K09228]
* 112266490: gastrula zinc finger protein XlCGF46.1 [K09228]
* 112266491: zinc finger protein 723 isoform X1 [K09228]
* 112214689: oocyte zinc finger protein XlCOF6 [K09228]
* 112230170: oocyte zinc finger protein XlCOF22 isoform X1 [K09228]
* 112238772: oocyte zinc finger protein XlCOF6.1 [K09228]
* 112238773: zinc finger protein 271 isoform X1 [K09228]
* 112241459: zinc finger protein 501 [K09228]
* 112254687: gastrula zinc finger protein XlCGF58.1 isoform X13 [K09228]
* 112267153: zinc finger protein 2 isoform X1 [K09228]
* 112214723: zinc finger protein 2 [K09228]
* 112227930: zinc finger protein with KRAB and SCAN domains 7 [K09228]
* 112241577: uncharacterized protein LOC112241577 isoform X1 [K09228]
* 112260109: zinc finger protein OZF-like isoform X1 [K09228]
* 112260110: zinc finger protein 664-like [K09228]
* 112263140: zinc finger protein 239 [K09228]
* 112217225: gastrula zinc finger protein XlCGF17.1-like [K09228]
* 112224372: gastrula zinc finger protein XlCGF57.1-like [K09228]
* 112224388: zinc finger protein 888-like [K09228]
* 112226769: uncharacterized protein LOC112226769 isoform X1 [K09228]
* 112227996: zinc finger protein 300 [K09228]
* 112240296: gastrula zinc finger protein XlCGF57.1 [K09228]
* 112240297: zinc finger protein 501-like isoform X2 [K09228]
* 112241678: zinc finger protein 436 [K09228]
* 112244037: zinc finger protein OZF [K09228]
* 112253707: oocyte zinc finger protein XlCOF6-like [K09228]
* 112230429: zinc finger protein 2 homolog isoform X1 [K09228]
* 112230432: zinc finger protein 271-like [K09228]
* 112239018: zinc finger and SCAN domain-containing protein 2-like isoform X1 [K09228]
* 112239020: zinc finger protein 558-like [K09228]
* 112243039: zinc finger protein 501 [K09228]
* 112255506: zinc finger protein 664 [K09228]
* 112255598: zinc finger protein 2 homolog [K09228]
* 112256263: zinc finger protein 37-like [K09228]
* 112220965: zinc finger protein 37 [K09228]
* 112223360: oocyte zinc finger protein XlCOF6 isoform X2 [K09228]
* 112235207: zinc finger protein OZF [K09228]
* 112239021: zinc finger protein OZF [K09228]
* 112239022: zinc finger protein 883-like isoform X1 [K09228]
* 112240448: zinc finger protein 2-like [K09228]
* 112264540: zinc finger protein ZFMSA12A-like [K09228]
* 112264541: oocyte zinc finger protein XlCOF22-like isoform X2 [K09228]
* 112264768: oocyte zinc finger protein XlCOF6.1 isoform X1 [K09228]
* 112265576: uncharacterized protein LOC112265576 [K09228]
* 112266237: gastrula zinc finger protein XlCGF26.1 [K09228]
* 112266345: zinc finger protein 239 [K09228]
* 112229364: zinc finger protein 2 homolog isoform X1 [K09228]
* 112229376: oocyte zinc finger protein XlCOF6 [K09228]
* 112229432: zinc finger protein 345 [K09228]
* 112231797: gastrula zinc finger protein XlCGF57.1 [K09228]
* 112234050: zinc finger protein 271 [K09228]
* 112219911: zinc finger protein 501-like [K09228]
* 112222195: zinc finger protein with KRAB and SCAN domains 8 [K09228]
* 112224670: zinc finger protein 664 isoform X1 [K09228]
* 112229445: gastrula zinc finger protein XlCGF57.1 [K09228]
* 112248980: zinc finger protein 501 [K09228]
* 112256526: zinc finger protein OZF isoform X1 [K09228]
* 112230764: zinc finger protein 883-like [K09228]
* 112234227: oocyte zinc finger protein XlCOF22-like isoform X1 [K09228]
* 112234228: zinc finger protein ZFMSA12A-like [K09228]
* 112237907: gastrula zinc finger protein XlCGF26.1 [K09228]
* 112240719: gastrula zinc finger protein XlCGF57.1 [K09228]
* 112242128: gastrula zinc finger protein XlCGF26.1-like [K09228]
* 112246694: zinc finger protein with KRAB and SCAN domains 8 [K09228]
* 112220019: oocyte zinc finger protein XlCOF6 isoform X1 [K09228]
* 112220022: zinc finger protein 665 isoform X1 [K09228]
* 112221228: zinc finger and SCAN domain-containing protein 12 isoform X1 [K09228]
* 112227208: gastrula zinc finger protein xFG20-1 isoform X2 [K09228]
* 112230808: zinc finger protein OZF-like [K09228]
* 112245623: zinc finger protein 75A-like [K09228]
* 112248006: zinc finger protein 708-like [K09228]
* 112257879: zinc finger protein OZF [K09228]
* 112258449: zinc finger and SCAN domain-containing protein 31 [K09228]
* 112259689: zinc finger protein 37 isoform X1 [K09228]
* 112259691: zinc finger protein OZF isoform X22 [K09228]
* 112259695: zinc finger protein 8-like isoform X1 [K09228]
* 112216453: gastrula zinc finger protein XlCGF58.1 isoform X1 [K09228]
* 112223741: zinc finger protein 239-like [K09228]
* 112227244: zinc finger protein 418 [K09228]
* 112239474: zinc finger protein 135 isoform X1 [K09228]
* 112256664: zinc finger protein OZF [K09228]
* 112259701: zinc finger protein 250-like [K09228]
* 112259705: zinc finger protein 182-like isoform X4 [K09228]
* 112220173: zinc finger protein 501-like [K09228]
* 112239608: zinc finger protein OZF [K09228]
* 112242350: zinc finger protein 709 [K09228]
* 112246945: zinc finger protein Xfin [K09228]
* 112258333: zinc finger protein 287 isoform X1 [K09228]
* 112221429: zinc finger protein 2 [K09228]
* 112226216: zinc finger protein 2 isoform X1 [K09228]
* 112226235: gastrula zinc finger protein XlCGF57.1 isoform X1 [K09228]
* 112236989: oocyte zinc finger protein XlCOF6 [K09228]
* 112241020: zinc finger protein 883 isoform X1 [K09228]
* 112260946: zinc finger protein ZFMSA12A isoform X1 [K09228]
* 112260951: gastrula zinc finger protein XlCGF7.1 [K09228]
* 112217912: zinc finger protein 770 [K09228]
* 112222731: gastrula zinc finger protein XlCGF57.1 isoform X1 [K09228]
* 112222753: uncharacterized protein LOC112222753 isoform X1 [K09228]
* 112241142: zinc finger protein 135 [K09228]
* 112226009: zinc finger protein 567 [K09228]
* 112239017: zinc finger protein OZF-like [K09228]
* 112241033: zinc finger protein OZF isoform X1 [K09228]
* 112248002: LOW QUALITY PROTEIN: zinc finger protein 2 [K09228]
* 112240274: zinc finger protein 664 [K09228]
* 112234229: zinc finger protein 852-like [K09228]
* 112226407: uncharacterized protein LOC112226407 isoform X1 [K09228]
* 112217121: zinc finger protein 585A isoform X1 [K09228]
* 112238776: zinc finger protein 836 [K09228]
* 112217120: zinc finger protein 420 [K09228]
* 112217122: zinc finger protein 14-like isoform X1 [K09228]
* 112220025: zinc finger protein 665 [K09228]
* 112222732: gastrula zinc finger protein XlCGF57.1 isoform X1 [K09228]
* 112226292: gastrula zinc finger protein XlCGF57.1-like [K09228]
* 112230776: oocyte zinc finger protein XlCOF22-like [K09228]
* 112264820: zinc finger and SCAN domain-containing protein 20 isoform X1 [K09228]
* 112266028: zinc finger protein 808 [K09228]
* 121840611: gastrula zinc finger protein XlCGF57.1-like [K09228]
* 121840612: gastrula zinc finger protein XlCGF57.1-like isoform X1 [K09228]
* 121840667: zinc finger protein 26-like isoform X1 [K09228]
* 121843885: oocyte zinc finger protein XlCOF6-like [K09228]
* 121845798: zinc finger protein 883-like isoform X1 [K09228]
* 121841335: oocyte zinc finger protein XlCOF22-like [K09228]
* 121844470: zinc finger protein 32-like isoform X1 [K09228]
* 121843790: oocyte zinc finger protein XlCOF6-like [K09228]
* 112244046: zinc finger protein 227-like [K09228]
* 121841336: zinc finger protein 227-like [K09228]
* 121839958: zinc finger protein 664-like [K09228]
* 112222734: gastrula zinc finger protein XlCGF57.1 [K09228]
* 112223747: zinc finger protein 625-like [K09228]
* 112226815: zinc finger protein 271-like [K09228]
* 112258384: zinc finger protein 3 isoform X1 [K09228]
* 121842599: zinc finger protein 664-like [K09228]
* 121845003: zinc finger protein 664-like [K09228]
* ifng1 (112237988): interferon gamma 1 [K04687]
* 112224548: interferon gamma receptor 1-like isoform X1 [K05132]
* ifngr1 (112265249): interferon gamma receptor 1 isoform X1 [K05132]
* 112224549: interferon gamma receptor 1-like [K05132]
* 112243284: interleukin-10 receptor subunit beta isoform X1 [K05133]
* 112225269: uncharacterized protein LOC112225269 [K05133]
* jak2b (112232816): tyrosine-protein kinase JAK2 [K04447; EC 2.7.10.2]
* 112257378: tyrosine-protein kinase JAK2-like isoform X1 [K04447; EC 2.7.10.2]
* 112219669: tyrosine-protein kinase JAK2-like isoform X2 [K04447; EC 2.7.10.2]
* 112264793: death domain-associated protein 6-like [K02308]
* 112233298: death domain-associated protein 6 isoform X1 [K02308]
* 112222999: antigen peptide transporter 1 [K05653; EC 7.4.2.14]
* 112264786: antigen peptide transporter 2-like [K05654; EC 7.4.2.14]
* tap2t (112223617): antigen peptide transporter 2 [K05654; EC 7.4.2.14]
* 112229806: antigen peptide transporter 2-like [K05654; EC 7.4.2.14]
* 112264792: tapasin [K08058]
* 112229280: tapasin-like [K08058]
* 112229742: protein disulfide-isomerase A3 [K08056; EC 5.3.4.1]
* pdia7 (112228742): protein disulfide-isomerase A3 [K08056; EC 5.3.4.1]
* 112232402: protein disulfide-isomerase A3-like [K08056; EC 5.3.4.1]
* 112232997: protein disulfide-isomerase A3 [K08056; EC 5.3.4.1]
* 112222193: protein disulfide-isomerase A3 [K08056; EC 5.3.4.1]
* calr (112248178): calreticulin [K08057]
* 112250789: calreticulin [K08057]
* 112260371: calreticulin isoform X1 [K08057]
* 112252190: calreticulin [K08057]
* calr3b (112236584): calreticulin 3b [K08057]
* 112227039: calreticulin [K08057]
* 112264791: H-2 class I histocompatibility antigen, Q9 alpha chain [K06751]
* 112267276: major histocompatibility complex class I-related gene protein isoform X1 [K06751]
* 112233299: major histocompatibility complex class I-related gene protein-like [K06751]
* 112233300: BOLA class I histocompatibility antigen, alpha chain BL3-7-like [K06751]
* 112233323: H-2 class I histocompatibility antigen, alpha chain-like [K06751]
* 112233327: class I histocompatibility antigen, F10 alpha chain-like [K06751]
* 112234362: LOW QUALITY PROTEIN: major histocompatibility complex class I-related gene protein [K06751]
* 112264773: class I histocompatibility antigen, F10 alpha chain [K06751]
* 112264767: major histocompatibility complex class I-related gene protein isoform X2 [K06751]
* 112264770: H-2 class I histocompatibility antigen, Q10 alpha chain isoform X1 [K06751]
* 112244620: class I histocompatibility antigen, F10 alpha chain isoform X1 [K06751]
* 112239310: beta-2-microglobulin [K08055]
* 112239311: beta-2-microglobulin-like [K08055]
* 112239312: beta-2-microglobulin-like [K08055]
* 112222681: H-2 class II histocompatibility antigen, E-S beta chain-like [K06752]
* 112258050: H-2 class II histocompatibility antigen, A-Q alpha chain-like [K06752]
* 112258051: HLA class II histocompatibility antigen, DQ beta 1 chain-like isoform X1 [K06752]
* 112240104: H-2 class II histocompatibility antigen, I-E beta chain-like [K06752]
* 112240105: H-2 class II histocompatibility antigen, A-U alpha chain [K06752]
* 112243905: H-2 class II histocompatibility antigen, A-Q alpha chain [K06752]
* 112220766: H-2 class II histocompatibility antigen gamma chain isoform X1 [K06505]
* 112256094: HLA class II histocompatibility antigen gamma chain [K06505]
* 112267269: phosphatidylinositol 4,5-bisphosphate 3-kinase catalytic subunit beta isoform [K00922; EC 2.7.1.153]
* pik3cd (112216060): phosphatidylinositol 4,5-bisphosphate 3-kinase catalytic subunit delta isoform isoform X1 [K00922; EC 2.7.1.153]
* 112260202: phosphatidylinositol 4,5-bisphosphate 3-kinase catalytic subunit alpha isoform [K00922; EC 2.7.1.153]
* 112227144: phosphatidylinositol 4,5-bisphosphate 3-kinase catalytic subunit alpha isoform [K00922; EC 2.7.1.153]
* pik3ca (112251044): phosphatidylinositol 4,5-bisphosphate 3-kinase catalytic subunit alpha isoform isoform X1 [K00922; EC 2.7.1.153]
* zgc:158659 (112265788): phosphatidylinositol 4,5-bisphosphate 3-kinase catalytic subunit alpha isoform [K00922; EC 2.7.1.153]
* 112266167: phosphatidylinositol 4,5-bisphosphate 3-kinase catalytic subunit beta isoform-like [K00922; EC 2.7.1.153]
* 112260699: phosphatidylinositol 3-kinase regulatory subunit gamma [K02649]
* 112250738: phosphatidylinositol 3-kinase regulatory subunit gamma [K02649]
* 112260309: phosphatidylinositol 3-kinase regulatory subunit gamma [K02649]
* 112244626: phosphatidylinositol 3-kinase regulatory subunit gamma isoform X2 [K02649]
* 112252131: phosphatidylinositol 3-kinase regulatory subunit gamma [K02649]
* 112226747: phosphatidylinositol 3-kinase regulatory subunit gamma [K02649]
* 112248937: phosphatidylinositol 3-kinase regulatory subunit alpha [K02649]
* 112230790: phosphatidylinositol 3-kinase regulatory subunit alpha isoform X2 [K02649]
* 112234933: phosphatidylinositol 3-kinase regulatory subunit gamma isoform X1 [K02649]
* 112250872: phosphatidylinositol 3-kinase regulatory subunit gamma isoform X1 [K02649]
* pik3r1 (112220315): phosphatidylinositol 3-kinase regulatory subunit alpha isoform X1 [K02649]
* 112250387: RAC-alpha serine\/threonine-protein kinase isoform X1 [K04456; EC 2.7.11.1]
* 112256640: RAC-alpha serine\/threonine-protein kinase isoform X1 [K04456; EC 2.7.11.1]
* 112225150: RAC-beta serine\/threonine-protein kinase [K04456; EC 2.7.11.1]
* 112261841: RAC-alpha serine\/threonine-protein kinase [K04456; EC 2.7.11.1]
* 112230362: RAC-gamma serine\/threonine-protein kinase [K04456; EC 2.7.11.1]
* akt2 (112265711): RAC-beta serine/threonine-protein kinase [K04456; EC 2.7.11.1]
* akt3a (112224566): RAC-gamma serine/threonine-protein kinase [K04456; EC 2.7.11.1]
* 112265172: RAC-gamma serine\/threonine-protein kinase [K04456; EC 2.7.11.1]
* 112217662: RAC-alpha serine\/threonine-protein kinase isoform X2 [K04456; EC 2.7.11.1]
* 112231417: RAC-beta serine\/threonine-protein kinase-like [K04456; EC 2.7.11.1]
* 112267273: RAC-beta serine\/threonine-protein kinase [K04456; EC 2.7.11.1]
* tsc1b (112219359): LOW QUALITY PROTEIN: hamartin [K07206]
* tsc1a (112248911): TSC complex subunit 1a isoform X1 [K07206]
* 112230526: hamartin-like [K07206]
* 112242265: LOW QUALITY PROTEIN: tuberin [K07207]
* 112254607: GTP-binding protein Rheb [K07208]
* 112217539: GTP-binding protein Rheb [K07208]
* 112247671: GTP-binding protein Rheb isoform X1 [K07208]
* 112215328: GTP-binding protein Rheb isoform X1 [K07208]
* 112227773: GTP-binding protein Rheb isoform X1 [K07208]
* 112241353: GTP-binding protein Rheb-like [K07208]
* 121843888: GTP-binding protein Rheb-like [K07208]
* mtor (112215922): serine/threonine-protein kinase mTOR isoform X1 [K07203; EC 2.7.11.1]
* 112248503: eukaryotic translation initiation factor 4E-binding protein 2 [K07205]
* 112262850: eukaryotic translation initiation factor 4E-binding protein 2 [K07205]
* 112222400: SRSF protein kinase 1 isoform X1 [K15409; EC 2.7.11.1]
* 112263150: SRSF protein kinase 1 [K15409; EC 2.7.11.1]
* 112215248: SRSF protein kinase 1 isoform X1 [K15409; EC 2.7.11.1]
* srpk1b (112254162): SRSF protein kinase 1b isoform X1 [K15409; EC 2.7.11.1]
* 112267092: LOW QUALITY PROTEIN: serine/arginine-rich splicing factor 1B [K12890]
* 112265521: serine/arginine-rich splicing factor 1B [K12890]
* 112230730: serine/arginine-rich splicing factor 1B-like [K12890]
* 112235686: serine/arginine-rich splicing factor 1B-like [K12890]
* 112226186: serine/arginine-rich splicing factor 2 isoform X1 [K12891]
* srsf2a (112257462): serine and arginine rich splicing factor 2a [K12891]
* 112229886: serine/arginine-rich splicing factor 2 [K12891]
* 112235017: serine/arginine-rich splicing factor 2 isoform X1 [K12891]
* 112234959: LOW QUALITY PROTEIN: serine/arginine-rich splicing factor 2 [K12891]
* srsf3b (112217828): serine/arginine-rich splicing factor 3b isoform X1 [K12892]
* 112254566: serine/arginine-rich splicing factor 3 isoform X1 [K12892]
* 112254812: serine/arginine-rich splicing factor 3 isoform X1 [K12892]
* 112215147: serine/arginine-rich splicing factor 3 [K12892]
* 112260830: serine/arginine-rich splicing factor 6 [K12893]
* 112215823: serine/arginine-rich splicing factor 6 [K12893]
* 112236031: serine/arginine-rich splicing factor 5 [K12893]
* 112264317: serine/arginine-rich splicing factor 4 [K12893]
* 112235212: serine/arginine-rich splicing factor 5 isoform X1 [K12893]
* 112222131: serine/arginine-rich splicing factor 6 [K12893]
* 112256975: serine/arginine-rich splicing factor 5 [K12893]
* srsf5a (112247677): serine/arginine-rich splicing factor 5 [K12893]
* 112258015: serine/arginine-rich splicing factor 7-like [K12896]
* 112266871: serine/arginine-rich splicing factor 7 isoform X1 [K12896]
* 112265286: serine/arginine-rich splicing factor 7 isoform X1 [K12896]
* 112230418: serine/arginine-rich splicing factor 7 isoform X1 [K12896]
* 112266066: serine/arginine-rich splicing factor 7 isoform X1 [K12896]
* 112228420: serine/arginine-rich splicing factor 7 isoform X1 [K12896]
* 112257551: serine/arginine-rich splicing factor 9 [K21123]
* srsf9 (112219476): serine/arginine-rich splicing factor 9 [K21123]
* 112248544: serine/arginine-rich splicing factor 9 [K21123]
* 112228818: nuclear RNA export factor 1 [K14284]
* 112231326: nuclear RNA export factor 1 [K14284]
* nxf1a (112221171): nuclear RNA export factor 1 isoform X1 [K14284]
* 112245601: THO complex subunit 4 [K12881]
* 112245839: THO complex subunit 4 [K12881]
* 112234996: THO complex subunit 4 isoform X1 [K12881]
* 112234997: THO complex subunit 4-like [K12881]
* 112251074: tumor necrosis factor ligand superfamily member 6 [K04389]
* 112248671: tumor necrosis factor ligand superfamily member 6-like isoform X1 [K04389]
* 112263074: tumor necrosis factor ligand superfamily member 6 [K04389]
* 112253033: tumor necrosis factor receptor superfamily member 6 isoform X1 [K04390]
* 112254547: tumor necrosis factor receptor superfamily member 6 isoform X1 [K04390]
* 112221389: tumor necrosis factor receptor superfamily member 1A [K03158]
* 112249065: tumor necrosis factor receptor superfamily member 1A isoform X1 [K03158]
* 112247612: tumor necrosis factor receptor superfamily member 1A [K03158]
* tradd (112249221): tumor necrosis factor receptor type 1-associated DEATH domain protein [K03171]
* 112263724: tumor necrosis factor receptor type 1-associated DEATH domain protein isoform X2 [K03171]
* 112263517: FAS-associated death domain protein [K02373]
* fadd (112249032): protein FADD [K02373]
* casp8 (112226687): caspase-8 isoform X1 [K04398; EC 3.4.22.61]
* 112247430: caspase-8-like isoform X1 [K04398; EC 3.4.22.61]
* 112245958: caspase-8 isoform X1 [K04398; EC 3.4.22.61]
* casp10 (112225661): caspase-8 isoform X1 [K04398; EC 3.4.22.61]
* bida (112218769): BH3 interacting domain death agonist [K04726]
* 112251217: apoptosis regulator BAX isoform X1 [K02159]
* 112258413: apoptosis regulator BAX [K02159]
* 112246045: apoptosis regulator BAX isoform X1 [K02159]
* 112226023: apoptosis regulator BAX [K02159]
* 112263519: apoptosis regulator BAX-like isoform X1 [K02159]
* 112225734: apoptosis regulator BAX isoform X1 [K02159]
* 112249035: apoptosis regulator BAX isoform X1 [K02159]
* bada (112228809): bcl2-associated agonist of cell death [K02158]
* badb (112237949): BCL2 associated agonist of cell death b [K02158]
* 112227752: apoptosis regulator Bcl-2 [K02161]
* 112260550: apoptosis regulator Bcl-2 [K02161]
* 112232698: apoptosis regulator Bcl-2-like [K02161]
* 112226859: apoptosis regulator Bcl-2 [K02161]
* 112254374: bcl-2-like protein 1 [K04570]
* 112215997: bcl-2-like protein 1 isoform X1 [K04570]
* 112219887: bcl-2-like protein 1 [K04570]
* 112222374: bcl-2-like protein 1 isoform X1 [K04570]
* 112245952: cytochrome c [K08738]
* 112265869: cytochrome c iso-1/iso-2 [K08738]
* 112225664: cytochrome c [K08738]
* 112219800: cytochrome c-like [K08738]
* 112267804: apoptotic protease-activating factor 1 isoform X1 [K02084]
* apaf1 (112229243): apoptotic protease-activating factor 1 isoform X1 [K02084]
* casp9 (112221816): caspase-9 [K04399; EC 3.4.22.62]
* 112216271: caspase-9 isoform X1 [K04399; EC 3.4.22.62]
* casp3b (112255992): caspase-3b [K02187; EC 3.4.22.56]
* 112248666: caspase-3-like [K02187; EC 3.4.22.56]
* casp3a (112231666): caspase-3a [K02187; EC 3.4.22.56]
* 112261439: caspase-3 isoform X1 [K02187; EC 3.4.22.56]

[Compounds on the reference map, across all species]
Phosphatidylinositol-3,4,5-trisphosphate; Cyclic GMP-AMP; 2-5A

[Related pathways]
* Spliceosome; Proteasome; p53 signaling pathway; Apoptosis; Toll-like receptor signaling pathway; RIG-I-like receptor signaling pathway
